Organism: Mycolicibacterium rhodesiae NBB3. Proteins placed by automatic annotation (unreviewed entries).

Sub-pathway: XMP from IMP
Step 1 of 1: IMP dehydrogenase (EC 1.1.1.205). Genes: guaB (MycrhN_0568, G8RMA8)
  IMP + NAD(+) + H2O = XMP + NADH + H(+) [RHEA:11708]

Pathway: XMP biosynthesis via de novo pathway (purine metabolism) in Mycolicibacterium rhodesiae NBB3.
